Tetrahydrofolate biosynthesis II

Organism: Phoenix dactylifera
Source: Plant Reactome R-PDA-1119523; GO: tetrahydrofolate biosynthetic process (GO:0046654)

Inferred computationally, by protein orthology, from the curated rice pathway; names of forms and residue numbers follow that pathway's proteins.

Part of: Cofactor biosyntheses

Steps, following the curated links (steps without a link are placed after those that make their inputs):

(1) 2-amino-4-hydroxy-6-hydroxymethyldihydropteridine pyrophosphokinase
6-hydroxymethyl-dihydropterin + ATP => 2-amino-4-hydroxy-6-hydroxymethyl-7,8-dihydropteridine diphosphate + AMP
Takes place in: cytosol
Catalysed by: 2-amino-4-hydroxy-6-hydroxymethyldihydropteridine diphosphokinase, 2-amino-4-hydroxy-6-hydroxymethyldihydropteridine diphosphokinase activity (EC 2.7.6.3)
Where:
  2-amino-4-hydroxy-6-hydroxymethyl-7,8-dihydropteridine diphosphate = (2-amino-4-hydroxy-7,8-dihydropteridin-6-yl)methyl trihydrogen diphosphate
  2-amino-4-hydroxy-6-hydroxymethyldihydropteridine diphosphokinase = any of PDK_30s952471g005, Homologues of OsFBX395 - F-box domain containing protein (LOC_OS11G03680.1)
  Homologues of OsFBX395 - F-box domain containing protein (LOC_OS11G03680.1) = any of PDK_30s1192961g002, PDK_30s1023371g002, PDK_30s1033861g001, PDK_30s899201g001, PDK_30s932821g001, PDK_30s895981g001, PDK_30s1024101g003, PDK_30s929361g001, PDK_30s724371g003, PDK_30s871141g002
Followed by: step 2

(2) Dihydropteroate synthase
ABENZ + 2-amino-4-hydroxy-6-hydroxymethyl-7,8-dihydropteridine diphosphate => 7,8-dihydropteroate + PPi
Takes place in: cytosol
Catalysed by: PDK_30s952471g005, dihydropteroate synthase activity (EC 2.5.1.15)
Where:
  ABENZ = 4-aminobenzoic acid
  7,8-dihydropteroate = 7,8-dihydropteroic acid

(3) dihydrofolate reductase
DHF + NADPH + H+ => NADP+ + THF
Takes place in: cytosol
Catalysed by: Homologues of bifunctional dihydrofolate reductase-thymidylate synthase (LOC_OS12G26060.1), dihydrofolate reductase activity (EC 1.5.1.3)
Where:
  DHF = dihydrofolate(2-)
  THF = (6S)-5,6,7,8-tetrahydrofolate(2-)
  Homologues of bifunctional dihydrofolate reductase-thymidylate synthase (LOC_OS12G26060.1) = any of PDK_30s1195581g001, PDK_30s800461g002
Followed by: step 5, step 4
Leads on, in another pathway, to: Glycine hydroxymethyltransferase (in Glycine biosynthesis I); Glycine hydroxymethyltransferase II (in Folate polyglutamylation I)

(4) tetrahydrofolate synthase
ATP + L-Glu + THF => ADP + Pi + THF-L-glutamate
Takes place in: cytosol
Catalysed by: tetrahydrofolate synthase, tetrahydrofolylpolyglutamate synthase activity (EC 6.3.2.17)
Where:
  L-Glu = L-glutamate(1-)
  THF-L-glutamate = 5,6,7,8-tetrahydrofolyl-L-glutamic acid
  tetrahydrofolate synthase = any of PDK_30s890901g006, Homologues of Mur ligase family protein (LOC_OS10G40130.1)
  Homologues of Mur ligase family protein (LOC_OS10G40130.1) = any of PDK_30s1015381g001, PDK_30s705461g001, PDK_30s829541g002

(5) folylpolyglutamate synthetase
ATP + a tetrahydrofolate polyglutamate + L-Glu => ADP + Pi + a tetrahydrofolate polyglutamate
Takes place in: cytosol
Catalysed by: tetrahydrofolate synthase, tetrahydrofolylpolyglutamate synthase activity (EC 6.3.2.17)
Follows, from another pathway: Glycine hydroxymethyltransferase (in Glycine biosynthesis I)

(6) an N10-formyl-tetrahydrofolate+ADP+phosphate->a tetrahydrofolate polyglutamate+ATP+formate
an N10-formyl-tetrahydrofolate + ADP + Pi => a tetrahydrofolate polyglutamate + ATP + HCOOH
Takes place in: cytosol
Catalysed by: PDK_30s699581g001
Where:
  HCOOH = formate

Genes (18): PDK_30s1015381g001, PDK_30s1023371g002, PDK_30s1024101g003, PDK_30s1033861g001, PDK_30s1192961g002, PDK_30s1195581g001, PDK_30s699581g001, PDK_30s705461g001, PDK_30s724371g003, PDK_30s800461g002, PDK_30s829541g002, PDK_30s871141g002, PDK_30s890901g006, PDK_30s895981g001, PDK_30s899201g001, PDK_30s929361g001, PDK_30s932821g001, PDK_30s952471g005